Pathway: Folate transport and metabolism - Sulfodiicoccus acidiphilus
KEGG pathway sacd04981
Organism: Sulfodiicoccus acidiphilus (Prokaryotes > Archaea > Thermoproteota > Sulfodiicoccus)
Genes are placed on KEGG's reference pathway by orthology. The organism may not use every step.
Class: Organismal Systems > Digestive system

Genes:
  HS1genome_0771: 5-formyltetrahydrofolate cyclo-ligase [K01934; EC 6.3.3.2]
  HS1genome_1144: serine hydroxymethyltransferase [K00600; EC 2.1.2.1]
